Protein biosynthesis > translation elongation > eEF5 poly-P/G elongation factor activity > regulatory eEF5 hypusination
Brassica oleracea, MapMan bin assignment (PLAZA 5.0)

Identifier: 17.5.3.2
Parent bin: Protein biosynthesis > translation elongation > eEF5 poly-P/G elongation factor activity
Child terms with annotated genes: Protein biosynthesis > translation elongation > eEF5 poly-P/G elongation factor activity > regulatory eEF5 hypusination > deoxyhypusine synthase (2); Protein biosynthesis > translation elongation > eEF5 poly-P/G elongation factor activity > regulatory eEF5 hypusination > deoxyhypusine hydroxylase (2)

Protein biosynthesis > translation elongation > eEF5 poly-P/G elongation factor activity > regulatory eEF5 hypusination > deoxyhypusine synthase (2):
BolC2t06219H BolC9t59847H

Protein biosynthesis > translation elongation > eEF5 poly-P/G elongation factor activity > regulatory eEF5 hypusination > deoxyhypusine hydroxylase (2):
- BolC6t37683H
- BolC8t50975H
